Astrocytic Glutamate-Glutamine Uptake And Metabolism

Organism: Drosophila melanogaster
Source: Reactome R-DME-210455

Inferred computationally, by protein orthology, from the curated human pathway; names of forms and residue numbers follow that pathway's proteins.

Parent pathway: Neurotransmitter uptake and metabolism In glial cells

Steps in order:

1. glutamate uptake by astrocytes
Reaction: L-Glu [extracellular region] → L-Glu [cytosol]
Enzyme or catalyst: Astrocytic EAATs [plasma membrane], amino acid transmembrane transporter activity
Where:
  L-Glu = L-glutamate(1-)
  Astrocytic EAATs = any of Homologues of SLC1A3
  Homologues of SLC1A3 = any of Eaat1(1-542), Eaat2(1-542)
Evidence (PubMed): 14730707
Next: step 2

2. glutamate + NH4+ + ATP => glutamine + ADP + orthophosphate [GLUL]
Reaction: ATP + L-Glu + NH4+ → ADP + L-Gln + Pi + H+
Compartment: cytosol
Enzyme or catalyst: GLUL decamer, glutamine synthetase activity (EC 6.3.1.2)
Where:
  L-Gln = L-glutamine zwitterion
  GLUL decamer = complex of 10 Homologues of GLUL
  Homologues of GLUL = any of Gs1, Gs2
Evidence (PubMed): 18005987, 16267323
Leads on, in another pathway, to: glutamine + pyruvate => 2-oxoglutaramate + alanine (in Glutamate and glutamine metabolism)

Members (4): Eaat1, Eaat2, Gs1, Gs2